One subsystem of Gut microbiome atlas model msp_1016, a genome-scale metabolic model of unclassified Oscillospiraceae (metagenomic species pangenome msp_1016): 7 reactions.
The model file names no subsystems; reactions are grouped by the subsystem or pathway that their identifiers have in BiGG, VMH, KEGG or MetaCyc, so a group may be only a fragment of its pathway.

reaction | equation | compartment | EC | gene rule | PMID
Butanoyl-CoA:orthophosphate butanoyltransferase | Phosphate + H+ + Butyryl-CoA <-> CoA + Butanoylphosphate | cytosol | 2.3.1.19 | - | -
ATP:butyrate 1-phosphotransferase | ADP + Butanoylphosphate -> ATP + H+ + Butyrate | cytosol | 2.7.2.7 | - | -
4-Hydroxybutanoate:NAD+ oxidoreductase | NADH + H+ + 4-Oxobutanoate -> NAD + 4-Hydroxybutanoate | cytosol | 1.1.1.61 | - | -
acetyl-CoA: 4-hydroxybutanoate CoA transferase | Acetyl-CoA + 4-Hydroxybutanoate <-> Acetate + 4-Hydroxybutyryl-CoA | cytosol | 2.8.3.- | - | -
Butanoyl-CoA:acetate CoA-transferase | Acetate + Butyryl-CoA -> Acetyl-CoA + Butyrate | cytosol | 2.8.3.8 | - | -
4-hydroxybutyryl-CoA dehydratase | 4-Hydroxybutyryl-CoA <-> H2O + 3-Butenoyl-CoA | cytosol | 4.2.1.120 | - | -
Vinylacetyl-CoA delta3-delta2-isomerase | 3-Butenoyl-CoA <-> Crotonyl-CoA | cytosol | 5.3.3.3 | - | -

Subsystem: Butanoate metabolism